# Glutathione metabolism - Solitalea canadensis
KEGG pathway scn00480
Organism: Solitalea canadensis (Prokaryotes > Bacteria > Bacteroidota > Solitalea)
The steps and any description are KEGG's general ones. This genome's genes are matched to them by orthology.
Class: Metabolism > Metabolism of other amino acids

Reactions
* Glutathione => Glutathione disulfide. Hydrogen peroxide + 2 Glutathione <=> Glutathione disulfide + 2 H2O (R00274, EC 1.11.1.9). Catalysed by glutathione peroxidase: Solca_2446, Solca_2565.
* Glutathione => Cys-Gly + L-Glutamate. Glutathione + H2O <=> Cys-Gly + L-Glutamate (R00494, EC 3.4.19.13). Catalysed by gamma-glutamyltranspeptidase / glutathione hydrolase: Solca_3145.
* Cys-Gly => Glycine + L-Cysteine. Cys-Gly + H2O <=> L-Cysteine + Glycine (R00899, EC 3.4.11.2). Catalysed by aminopeptidase N: Solca_3489.
* Glutathione + L-Amino acid => (5-L-Glutamyl)-L-amino acid + Cys-Gly. Glutathione + L-Amino acid <=> Cys-Gly + (5-L-Glutamyl)-L-amino acid (R01262, EC 2.3.2.2). Catalysed by gamma-glutamyltranspeptidase / glutathione hydrolase: Solca_3145.
* R-S-Glutathione => R-S-Cysteinylglycine + L-Glutamate. R-S-Glutathione + H2O <=> R-S-Cysteinylglycine + L-Glutamate (R03916, EC 2.3.2.2). Catalysed by gamma-glutamyltranspeptidase / glutathione hydrolase: Solca_3145.
* R-S-Cysteinylglycine => S-Substituted L-cysteine + Glycine. R-S-Cysteinylglycine + H2O <=> S-Substituted L-cysteine + Glycine (R04951, EC 3.4.11.2). Catalysed by aminopeptidase N: Solca_3489.
* NADP+ => NADPH. Isocitrate + NADP+ <=> 2-Oxoglutarate + CO2 + NADPH + H+ (R00267, EC 1.1.1.42). Catalysed by isocitrate dehydrogenase: Solca_0317.
* Putrescine => Spermidine. S-Adenosylmethioninamine + Putrescine <=> 5'-Methylthioadenosine + Spermidine (R01920, EC 2.5.1.16). Catalysed by spermidine synthase: Solca_2405.
* Cadaverine => Aminopropylcadaverine. S-Adenosylmethioninamine + Cadaverine <=> 5'-Methylthioadenosine + Aminopropylcadaverine (R08359, EC 2.5.1.16). Catalysed by spermidine synthase: Solca_2405.
